Chorismate biosynthesis in Staphylococcus argenteus

Class: Metabolic intermediate biosynthesis. Proteins placed by automatic annotation (unreviewed entries).

Sub-pathway: chorismate from D-erythrose 4-phosphate and phosphoenolpyruvate
Step 2 of 7: 3-dehydroquinate synthase (EC 4.2.3.4). Genes: aroB (BN1326_70026, A0A7U7JUL2)
  7-phospho-2-dehydro-3-deoxy-D-arabino-heptonate = 3-dehydroquinate + phosphate [RHEA:21968]
Step 3 of 7: 3-dehydroquinate dehydratase (EC 4.2.1.10). Genes: aroD (BN1326_50318, A0A7U7JTD2)
  3-dehydroquinate = 3-dehydroshikimate + H2O [RHEA:21096]
Step 4 of 7: shikimate dehydrogenase (NADP(+)) (EC 1.1.1.25). Genes: aroE (BN1326_80138, A0A7U7JV12)
  shikimate + NADP(+) = 3-dehydroshikimate + NADPH + H(+) [RHEA:17737]
Step 5 of 7: shikimate kinase (EC 2.7.1.71). Genes: aroK (BN1326_80080, A0A7U7PYC8)
  shikimate + ATP = 3-phosphoshikimate + ADP + H(+) [RHEA:13121]
Step 6 of 7: 3-phosphoshikimate 1-carboxyvinyltransferase (EC 2.5.1.19). Genes: aroA (BN1326_70025, A0A7U7PZ64)
  3-phosphoshikimate + phosphoenolpyruvate = 5-O-(1-carboxyvinyl)-3-phosphoshikimate + phosphate [RHEA:21256]
Step 7 of 7: chorismate synthase (EC 4.2.3.5). Genes: aroF (BN1326_70027, A0A7U7JUL9)
  5-O-(1-carboxyvinyl)-3-phosphoshikimate = chorismate + phosphate [RHEA:21020]
